MapMan bin: Chromatin organisation > nucleosome remodeling > ISWI chromatin remodeling complexes > ISWI-CRA complex > component ARID5
Species: Populus trichocarpa
Database: MapMan bin assignment (PLAZA 5.0)
Identifier: 12.4.2.3.2
Parent bin: Chromatin organisation > nucleosome remodeling > ISWI chromatin remodeling complexes > ISWI-CRA complex

Genes assigned to this bin (2):
- LOC18100272 (AT-rich interactive domain-containing protein 4)
- LOC7490525 (AT-rich interactive domain-containing protein 4)
